MapMan bin: Protein homeostasis > proteolysis > serine-type peptidase activities > chloroplast Clp-type protease complex
Species: Cucumis sativus L.
Database: MapMan bin assignment (PLAZA 5.0)
Identifier: 19.4.2.9
Parent bin: Protein homeostasis > proteolysis > serine-type peptidase activities
Child terms with annotated genes: Protein homeostasis > proteolysis > serine-type peptidase activities > chloroplast Clp-type protease complex > proteolytic core component ClpP1/3-6 (4); Protein homeostasis > proteolysis > serine-type peptidase activities > chloroplast Clp-type protease complex > non-proteolytic core component ClpR (3); Protein homeostasis > proteolysis > serine-type peptidase activities > chloroplast Clp-type protease complex > plant-specific stabilizing component ClpT (1); Protein homeostasis > proteolysis > serine-type peptidase activities > chloroplast Clp-type protease complex > chaperone component ClpC (2); Protein homeostasis > proteolysis > serine-type peptidase activities > chloroplast Clp-type protease complex > adaptor component ClpS (1); Protein homeostasis > proteolysis > serine-type peptidase activities > chloroplast Clp-type protease complex > adaptor component ClpF (1)

Protein homeostasis > proteolysis > serine-type peptidase activities > chloroplast Clp-type protease complex > proteolytic core component ClpP1/3-6 (4):
CsaV3_3G021700, CsaV3_3G001040, CsaV3_4G001270, CsaV3_2G014590

Protein homeostasis > proteolysis > serine-type peptidase activities > chloroplast Clp-type protease complex > non-proteolytic core component ClpR (3):
CsaV3_2G006650 CsaV3_3G002300 CsaV3_7G007880

Protein homeostasis > proteolysis > serine-type peptidase activities > chloroplast Clp-type protease complex > plant-specific stabilizing component ClpT (1):
CsaV3_3G016360

Protein homeostasis > proteolysis > serine-type peptidase activities > chloroplast Clp-type protease complex > chaperone component ClpC (2):
CsaV3_1G000100, CsaV3_1G033930

Protein homeostasis > proteolysis > serine-type peptidase activities > chloroplast Clp-type protease complex > adaptor component ClpS (1):
CsaV3_1G006510

Protein homeostasis > proteolysis > serine-type peptidase activities > chloroplast Clp-type protease complex > adaptor component ClpF (1):
CsaV3_6G032440
